Protein neddylation in Lepidothrix coronata

Class: Protein modification. Proteins placed by automatic annotation (unreviewed entries).

Other members. Genes: NAE1 (A0A6J0IM98), UBA3 (A0A6J0IVG4)
